DNA replication - Lachnoclostridium sp. YL32
KEGG pathway lacy03030
Organism: Lachnoclostridium sp. YL32 (Prokaryotes > Bacteria > Clostridia > Lachnoclostridium)
The steps and any description are KEGG's general ones. This genome's genes are matched to them by orthology.
Class: Genetic Information Processing > Replication and repair

A complex network of interacting proteins and enzymes is required for DNA replication. Generally, DNA replication follows a multistep enzymatic pathway. At the DNA replication fork, a DNA helicase (DnaB or MCM complex) precedes the DNA synthetic machinery and unwinds the duplex parental DNA in cooperation with the SSB or RPA. On the leading strand, replication occurs continuously in a 5 to 3 direction, whereas on the lagging strand, DNA replication occurs discontinuously by synthesis and joining of short Okazaki fragments. In prokaryotes, the leading strand replication apparatus consists of a DNA polymerase (pol III core), a sliding clamp (beta), and a clamp loader (gamma delta complex). The DNA primase (DnaG) is needed to form RNA primers. Normally, during replication of the lagging-strand DNA template, an RNA primer is removed either by an RNase H or by the 5 to 3 exonuclease activity of DNA pol I, and the DNA ligase joins the Okazaki fragments. In eukaryotes, three DNA polymerases (alpha, delta, and epsilon) have been identified. DNA primase forms a permanent complex with DNA polymerase alpha. PCNA and RFC function as a clamp and a clamp loader. FEN 1 and RNase H1 remove the RNA from the Okazaki fragments and DNA ligase I joins the DNA.

Genes:
- A4V08_21225: DNA polymerase III subunit epsilon [K02342; EC 2.7.7.7]
- A4V08_04115: DNA polymerase III subunit alpha [K02337; EC 2.7.7.7]
- A4V08_01925: PolC-type DNA polymerase III [K03763; EC 2.7.7.7]
- A4V08_15785: DNA polymerase III subunit gamma/tau [K02343; EC 2.7.7.7]
- A4V08_16330: DNA polymerase III subunit delta' [K02341; EC 2.7.7.7]
- A4V08_29975: DNA polymerase III subunit delta [K02340; EC 2.7.7.7]
- A4V08_17765: DNA polymerase III subunit beta [K02338; EC 2.7.7.7]
- A4V08_15305: replicative DNA helicase [K02314; EC 5.6.2.3]
- A4V08_04970: DNA primase [K02316; EC 2.7.7.101]
- A4V08_03845: hypothetical protein [K03111]
- A4V08_13505: single-stranded DNA-binding protein [K03111]
- A4V08_34655: ribonuclease HI [K03469; EC 3.1.26.4]
- A4V08_34575: ribonuclease HII [K03470; EC 3.1.26.4]
- A4V08_01575: DNA polymerase I [K02335; EC 2.7.7.7]
- A4V08_32480: DNA ligase (NAD(+)) LigA [K01972; EC 6.5.1.2]
